MapMan bin: Cell division > DNA replication > preinitiation > MCM replicative DNA helicase complex > component MCM6
Species: Arabidopsis thaliana
Database: MapMan bin assignment (MapMan store resource 532)
Identifier: 13.1.1.2.5
Parent bin: Cell division > DNA replication > preinitiation > MCM replicative DNA helicase complex

Genes assigned to this bin (1):
- MCM6 (minichromosome maintenance (MCM2/3/5) family protein)
